Pathway: Sphingolipid metabolism - Microbacterium terricola
KEGG pathway mtec00600
Organism: Microbacterium terricola (Prokaryotes > Bacteria > Actinomycetota > Microbacterium)
The steps and any description are KEGG's general ones. This genome's genes are matched to them by orthology.
Only part of this genome's gene assignments is listed here.
Class: Metabolism > Lipid metabolism

## Reactions
  Digalactosylceramide => Galactosylceramide. Digalactosylceramide + H2O <=> Galactosylceramide + D-Galactose (R04019, EC 3.2.1.22). Catalysed by alpha-galactosidase: OAU46_11645, OAU46_15230.
  Gangliotriaosylceramide-II3 sulfate => Lactosylceramide sulfate. Gangliotriaosylceramide-II3 sulfate + H2O <=> Lactosylceramide sulfate + N-Acetyl-D-galactosamine (R12963, EC 3.2.1.52). Catalysed by hexosaminidase: OAU46_11575.
  Globoside => alpha-D-Galactosyl-(1->4)-beta-D-galactosyl-(1->4)-beta-D-glucosyl-(1<->1)-ceramide. alpha-D-Galactosyl-(1->4)-beta-D-galactosyl-(1->4)-beta-D-glucosyl-(1<->1)-ceramide + N-Acetyl-D-galactosamine <=> Globoside + H2O (R04184, EC 3.2.1.52). Catalysed by hexosaminidase: OAU46_11575.
  alpha-D-Galactosyl-(1->4)-beta-D-galactosyl-(1->4)-beta-D-glucosyl-(1<->1)-ceramide => Lactosylceramide. alpha-D-Galactosyl-(1->4)-beta-D-galactosyl-(1->4)-beta-D-glucosyl-(1<->1)-ceramide + H2O <=> D-Galactose + Lactosylceramide (R03618, EC 3.2.1.22). Catalysed by alpha-galactosidase: OAU46_11645, OAU46_15230.
  N-Acetyl-D-galactosaminyl-(N-acetylneuraminyl)-D-galactosyl-D-glucosylceramide => GM3. N-Acetyl-D-galactosaminyl-(N-acetylneuraminyl)-D-galactosyl-D-glucosylceramide + H2O <=> GM3 + N-Acetyl-D-galactosamine (R04586, EC 3.2.1.52). Catalysed by hexosaminidase: OAU46_11575.
  GA2 => Lactosylceramide. GA2 + H2O <=> Lactosylceramide + N-Acetyl-D-galactosamine (R03492, EC 3.2.1.52). Catalysed by hexosaminidase: OAU46_11575.
